Protoheme biosynthesis in Yoonia sediminilitoris

Class: Porphyrin-containing compound metabolism. Proteins placed by automatic annotation (unreviewed entries).

Sub-pathway: protoheme from protoporphyrin-IX
Step 1 of 1: protoporphyrin ferrochelatase (EC 4.98.1.1); coproporphyrin ferrochelatase (EC 4.99.1.9). Genes: hemH (C8N45_102158, A0A2T6KLQ1)
  heme b + 2 H(+) = protoporphyrin IX + Fe(2+) [RHEA:22584]
  Fe-coproporphyrin III + 2 H(+) = coproporphyrin III + Fe(2+) [RHEA:49572]
